Organism: Marchantia polymorpha
Source: MapMan bin assignment (PLAZA 5.0)

Genes assigned to this bin (1):
- Mapoly0116s0033

MapMan bin: Protein biosynthesis > ribosome biogenesis > large ribosomal subunit (LSU) > LSU proteome > component RPL4
Identifier: 17.1.2.1.2
Parent bin: Protein biosynthesis > ribosome biogenesis > large ribosomal subunit (LSU) > LSU proteome
